EMBL GEMs Bacillus anthracis str Sterne: Glycolysis / Gluconeogenesis
Organism: Bacillus anthracis str Sterne
20 reactions and 31 genes.
The model file names no subsystems; reactions are grouped by the subsystem or pathway that their identifiers have in BiGG, VMH, KEGG or MetaCyc, so a group may be only a fragment of its pathway.

- Ethanol + NADP+ <=> Acetaldehyde + H+ + NADPH in the cytosol. Alcohol dehydrogenase (ethanol, NADP) (EC 1.1.1.1, 1.1.1.184, 1.1.1.2), encoded by YP_029170.1.
- D-Glycerate 2-phosphate <=> H2O + Phosphoenolpyruvate in the cytosol. Enolase (EC 4.2.1.11), encoded by YP_031224.1.
- ADP + H+ + Phosphoenolpyruvate => ATP + Pyruvate in the cytosol. Pyruvate kinase (EC 2.7.1.40), encoded by YP_029393.1 or YP_030740.1.
- L-Lactate + NAD+ <=> H+ + NADH + Pyruvate in the cytosol. L-lactate dehydrogenase (EC 1.1.1.27), encoded by YP_031006.1.
- CoA + NAD+ + Pyruvate => Acetyl-CoA + CO2 + NADH in the cytosol. Pyruvate dehydrogenase (EC 2.3.1.12), encoded by YP_030130.1 and YP_030131.1 and YP_030132.1 and YP_030133.1.
- ATP + H2O + Pyruvate => AMP + 2 H+ + Phosphoenolpyruvate + Phosphate in the cytosol. Phosphoenolpyruvate synthase (EC 2.7.9.2), encoded by YP_029157.1.
- NAD+ + Dihydrolipolprotein => H+ + NADH + Lipoylprotein in the cytosol. Glycine-cleavage complex (EC 1.8.1.4), encoded by YP_028545.1.
- D-Glycerate 2-phosphate <=> 3-Phospho-D-glycerate in the cytosol. Phosphoglycerate mutase (EC 5.4.2.12), encoded by YP_028161.1 or YP_028532.1 or YP_028574.1.
- D-Fructose 1,6-bisphosphate <=> Dihydroxyacetone phosphate + Glyceraldehyde 3-phosphate in the cytosol. Fructose-bisphosphate aldolase (EC 4.1.2.13), encoded by YP_028598.1 or YP_029029.1 or YP_031423.1.
- Dihydroxyacetone phosphate <=> Glyceraldehyde 3-phosphate in the cytosol. Triose-phosphate isomerase (EC 5.3.1.1), encoded by YP_031226.1.
- Glyceraldehyde 3-phosphate + NAD+ + Phosphate <=> 3-Phospho-D-glyceroyl phosphate + H+ + NADH in the cytosol. Glyceraldehyde-3-phosphate dehydrogenase (EC 1.2.1.59), encoded by YP_031228.1.
- 3-Phospho-D-glyceroyl phosphate + H+ + NADPH => Glyceraldehyde 3-phosphate + NADP+ + Phosphate in the cytosol. Glyceraldehyde-3-phosphate dehydrogenase (NAD(P)+) (phosphorylating) (EC 1.2.1.59), encoded by YP_030725.1.
- D-Fructose 1,6-bisphosphate + H2O => D-Fructose 6-phosphate + Phosphate in the cytosol. Fructose-bisphosphatase (EC 3.1.3.11), encoded by YP_031421.1.
- ATP + D-Fructose 6-phosphate => ADP + D-Fructose 1,6-bisphosphate + H+ in the cytosol. Phosphofructokinase (EC 2.7.1.11), encoded by YP_030741.1.
- D-Glucose 6-phosphate <=> D-Fructose 6-phosphate in the cytosol. Glucose-6-phosphate isomerase (EC 5.3.1.9), encoded by YP_031010.1.
- D-Glucose 6-phosphate + H2O => D-Glucose + Phosphate in the cytosol. Glucose-6-phosphate phosphatase (EC 3.1.3.9), encoded by YP_030212.1.
- ATP + D-Glucose => ADP + D-Glucose 6-phosphate + H+ in the cytosol. Hexokinase (D-glucose:ATP) (EC 2.7.1.2), encoded by YP_029410.1 or YP_030414.1.
- Glycogen + Phosphate => D-Glucose 1-phosphate in the cytosol. Glycogen phosphorylase, encoded by YP_031001.1.
- ATP + D-Glucose 1-phosphate + H+ => ADPglucose + Diphosphate in the cytosol. Glucose-1-phosphate adenylyltransferase (EC 2.7.7.27), encoded by YP_031003.1 or YP_031004.1.
- ADPglucose => ADP + Glycogen + H+ in the cytosol. Glycogen synthase (ADPGlc) (EC 2.4.1.21), encoded by YP_027714.1 or YP_031002.1.